Organism: Magnetospirillum fulvum. Proteins placed by automatic annotation (unreviewed entries).

Member: 3-deoxy-8-phosphooctulonate synthase (EC 2.5.1.55). Genes: kdsA (SAMN04244559_01991, A0A1H6HU15)
  D-arabinose 5-phosphate + phosphoenolpyruvate + H2O = 3-deoxy-alpha-D-manno-2-octulosonate-8-phosphate + phosphate [RHEA:14053]

Pathway: lipopolysaccharide biosynthesis (bacterial outer membrane biogenesis) in Magnetospirillum fulvum.
